Urea cycle in Bacteroides caecimuris I48
Subsystem of AGORA2 Bacteroides caecimuris I48, a genome-scale metabolic model of Bacteroides caecimuris I48, version 2.01. It holds 3 reactions and 2 genes.

reaction | equation | compartment | EC | gene rule | PMID
ACODAr: Acetylornithine deacetylase, reversible | N(2)-acetyl-L-ornithine + Water ⇌ Acetate + Ornithine | cytosol | 3.5.1.14, 3.5.1.16 | ADH74_RS11835 | -
AGPR: N-acetyl-g-glutamyl-phosphate reductase | 2-acetamido-5-oxopentanoate + Nicotinamide adenine dinucleotide phosphate + hydrogenphosphate ⇌ N-acetyl-L-gamma-glutamyl phosphate(3-) + proton + Nicotinamide adenine dinucleotide phosphate - reduced | cytosol | 1.2.1.38 | ADH74_RS12790 | -
G5SADs: L-Glutamate 5-Semialdehyde Dehydratase (Spontaneous) | L-Glutamate 5-semialdehyde → 1-Pyrroline-5-carboxylate + Water + proton | cytosol | - | - | -

Genes: ADH74_RS11835, ADH74_RS12790